5-phospho-alpha-D-ribose 1-diphosphate biosynthesis in Caballeronia sordidicola

Class: Metabolic intermediate biosynthesis. Proteins placed by automatic annotation (unreviewed entries).

Sub-pathway: 5-phospho-alpha-D-ribose 1-diphosphate from D-ribose 5-phosphate (route I)
Step 1 of 1: ribose-phosphate diphosphokinase (EC 2.7.6.1). Genes: prs (AWB64_00765, A0A158F4Z0), prs (BSU04_39110, A0A226WQ59), prs (PAMC26510_37330, A0A242M5L2)
  D-ribose 5-phosphate + ATP = 5-phospho-alpha-D-ribose 1-diphosphate + AMP + H(+) [RHEA:15609]

Sub-pathway: 5-phospho-alpha-D-ribose 1-diphosphate from D-ribose 5-phosphate (route II)
Step 3 of 3: ribose 1,5-bisphosphate phosphokinase (EC 2.7.4.23). Genes: phnN (AWB64_05692, A0A158I953), phnN (BSU04_26400, A0A226WXG5), phnN (PAMC26510_26690, A0A242MTL1)
  alpha-D-ribose 1,5-bisphosphate + ATP = 5-phospho-alpha-D-ribose 1-diphosphate + ADP [RHEA:20109]
Step 3 of 3: ribose 1,5-bisphosphate phosphokinase (EC 2.7.4.23); thymidine phosphorylase (EC 2.4.2.4). Genes: phnN (AWB64_01866, A0A158FV84), phnN (BSU04_16975, A0A226X1A8), phnN (PAMC26510_36440, A0A242M5Y2)
  alpha-D-ribose 1,5-bisphosphate + ATP = 5-phospho-alpha-D-ribose 1-diphosphate + ADP [RHEA:20109]
  thymidine + phosphate = 2-deoxy-alpha-D-ribose 1-phosphate + thymine [RHEA:16037]
